1-deoxy-D-xylulose 5-phosphate biosynthesis in Rudaeicoccus suwonensis

Class: Metabolic intermediate biosynthesis. Proteins placed by automatic annotation (unreviewed entries).

Sub-pathway: 1-deoxy-D-xylulose 5-phosphate from D-glyceraldehyde 3-phosphate and pyruvate
Step 1 of 1: 1-deoxy-D-xylulose-5-phosphate synthase (EC 2.2.1.7). Genes: dxs (BKA23_1778, A0A561EBG6)
  D-glyceraldehyde 3-phosphate + pyruvate + H(+) = 1-deoxy-D-xylulose 5-phosphate + CO2 [RHEA:12605]
